(S)-3-hydroxy-3-methylglutaryl-CoA degradation in Paracidovorax wautersii

Class: Metabolic intermediate metabolism. Proteins placed by automatic annotation (unreviewed entries).

Sub-pathway: acetoacetate from (S)-3-hydroxy-3-methylglutaryl-CoA
Step 1 of 1: hydroxymethylglutaryl-CoA lyase (EC 4.1.3.4). Genes: SAMN04489711_108102 (A0A1I2ESA9)
  (3S)-3-hydroxy-3-methylglutaryl-CoA = acetoacetate + acetyl-CoA [RHEA:24404]
